UDP-N-acetyl-alpha-D-glucosamine biosynthesis in Vibrio tapetis subsp. tapetis

Class: Nucleotide-sugar biosynthesis. Proteins placed by automatic annotation (unreviewed entries).

Sub-pathway: UDP-N-acetyl-alpha-D-glucosamine from N-acetyl-alpha-D-glucosamine 1-phosphate
Step 1 of 1: UDP-N-acetylglucosamine diphosphorylase (EC 2.7.7.23); glucosamine-1-phosphate N-acetyltransferase (EC 2.3.1.157). Genes: glmU (VTAP4600_A3283, A0A2N8ZH58)
  N-acetyl-alpha-D-glucosamine 1-phosphate + UTP + H(+) = UDP-N-acetyl-alpha-D-glucosamine + diphosphate [RHEA:13509]
  alpha-D-glucosamine 1-phosphate + acetyl-CoA = N-acetyl-alpha-D-glucosamine 1-phosphate + CoA + H(+) [RHEA:13725]
